# One carbon pool by folate - Ezakiella coagulans
KEGG pathway ecou00670
Organism: Ezakiella coagulans (Prokaryotes > Bacteria > other Bacillota > Ezakiella)
Derived from the reference map by orthology, which does not show that the pathway is active here.
Class: Metabolism > Metabolism of cofactors and vitamins

C1-unit interconversion, prokaryotes (module M00140, complete in this genome)
Step 1: Tetrahydrofolate <=> 5,10-Methylenetetrahydrofolate. 5,10-Methylenetetrahydrofolate + Glycine + H2O <=> Tetrahydrofolate + L-Serine (R00945, EC 2.1.2.1). Catalysed by glycine hydroxymethyltransferase: M1R54_08900.
Step 2: 5,10-Methylenetetrahydrofolate <=> 5,10-Methenyltetrahydrofolate. 5,10-Methylenetetrahydrofolate + NADP+ <=> 5,10-Methenyltetrahydrofolate + NADPH (R01220, EC 1.5.1.5). Catalysed by methylenetetrahydrofolate dehydrogenase (NADP+) / methenyltetrahydrofolate cyclohydrolase: M1R54_01270.
Step 3: 5,10-Methenyltetrahydrofolate <=> 10-Formyltetrahydrofolate. 5,10-Methenyltetrahydrofolate + H2O <=> 10-Formyltetrahydrofolate + H+ (R01655, EC 3.5.4.9). Catalysed by methylenetetrahydrofolate dehydrogenase (NADP+) / methenyltetrahydrofolate cyclohydrolase: M1R54_01270; methenyltetrahydrofolate cyclohydrolase: M1R54_04635.
Step 4: 10-Formyltetrahydrofolate <=> Tetrahydrofolate. Tetrahydrofolate + Formate + ATP <=> ADP + Orthophosphate + 10-Formyltetrahydrofolate (R00943, EC 6.3.4.3). Catalysed by formate--tetrahydrofolate ligase: M1R54_01740.

Further reactions
- L-Methionine => S-Adenosyl-L-methionine. Orthophosphate + Diphosphate + S-Adenosyl-L-methionine <=> ATP + L-Methionine + H2O (R00177, EC 2.5.1.6). Catalysed by S-adenosylmethionine synthetase: metK (M1R54_01530).
- 5-Methyltetrahydrofolate <=> Tetrahydrofolate. 5-Methyltetrahydrofolate + L-Homocysteine <=> Tetrahydrofolate + L-Methionine (R00946, EC 2.1.1.13). Catalysed by 5-methyltetrahydrofolate--homocysteine methyltransferase: M1R54_05850; methionine synthase / methylenetetrahydrofolate reductase (NADH): M1R54_05855.
- Tetrahydrofolate <=> 5,10-Methylenetetrahydrofolate. [Protein]-S8-aminomethyldihydrolipoyllysine + Tetrahydrofolate <=> Dihydrolipoylprotein + 5,10-Methylenetetrahydrofolate + Ammonia (R04125, EC 2.1.2.10). Catalysed by glycine cleavage system T protein (aminomethyltransferase): gcvT (M1R54_06960).
- Dihydrofolate <=> Tetrahydrofolate. Tetrahydrofolate + NAD+ <=> Dihydrofolate + NADH + H+ (R00936, EC 1.5.1.3). Catalysed by dihydrofolate reductase: M1R54_03850.
- Dihydrofolate <=> Tetrahydrofolate. Tetrahydrofolate + NADP+ <=> Dihydrofolate + NADPH + H+ (R00939, EC 1.5.1.3). Catalysed by dihydrofolate reductase: M1R54_03850.
- 5,10-Methylenetetrahydrofolate <=> Tetrahydrofolate. 5,10-Methylenetetrahydrofolate + dUMP + NADPH + H+ <=> Tetrahydrofolate + dTMP + NADP+ (R06613, EC 2.1.1.148). Catalysed by thymidylate synthase (FAD): thyX (M1R54_08760).
- 5,10-Methylenetetrahydrofolate => 5-Methyltetrahydrofolate. 5-Methyltetrahydrofolate + NAD+ <=> 5,10-Methylenetetrahydrofolate + NADH + H+ (R07168, EC 1.5.1.54). Catalysed by methionine synthase / methylenetetrahydrofolate reductase (NADH): M1R54_05855.
- 5,10-Methenyltetrahydrofolate => Folinic acid. Folinic acid <=> 5,10-Methenyltetrahydrofolate + H2O (R02300, EC 2.1.2.10). Catalysed by glycine cleavage system T protein (aminomethyltransferase): gcvT.
- Folinic acid => 5,10-Methenyltetrahydrofolate. ATP + Folinic acid + H+ <=> ADP + Orthophosphate + 5,10-Methenyltetrahydrofolate (R02301, EC 6.3.3.2). Catalysed by glutamate formiminotransferase / 5-formyltetrahydrofolate cyclo-ligase: ftcD (M1R54_08080); 5-formyltetrahydrofolate cyclo-ligase: M1R54_07995.
- 5-Formiminotetrahydrofolate <=> Tetrahydrofolate. 5-Formiminotetrahydrofolate + L-Glutamate <=> Tetrahydrofolate + N-Formimino-L-glutamate (R02287, EC 2.1.2.5). Catalysed by glutamate formiminotransferase / 5-formyltetrahydrofolate cyclo-ligase: ftcD.
- 5,10-Methenyltetrahydrofolate => Tetrahydrofolate. 5'-Phosphoribosylglycinamide + 5,10-Methenyltetrahydrofolate + H2O <=> 5'-Phosphoribosyl-N-formylglycinamide + Tetrahydrofolate (R04326, EC 2.1.2.2). Catalysed by phosphoribosylglycinamide formyltransferase 1: M1R54_07005.
- Folinic acid => Tetrahydrofolate. Folinic acid + L-Glutamate <=> Tetrahydrofolate + N-Formyl-L-glutamate (R03189, EC 2.1.2.5). Catalysed by glutamate formiminotransferase / 5-formyltetrahydrofolate cyclo-ligase: ftcD.
- 10-Formyltetrahydrofolate <=> Tetrahydrofolate. 10-Formyltetrahydrofolate + 5'-Phosphoribosylglycinamide <=> Tetrahydrofolate + 5'-Phosphoribosyl-N-formylglycinamide (R04325, EC 2.1.2.2). Catalysed by phosphoribosylglycinamide formyltransferase 1: M1R54_07005.
- 10-Formyltetrahydrofolate <=> Tetrahydrofolate. 10-Formyltetrahydrofolate + 1-(5'-Phosphoribosyl)-5-amino-4-imidazolecarboxamide <=> Tetrahydrofolate + 1-(5'-Phosphoribosyl)-5-formamido-4-imidazolecarboxamide (R04560, EC 2.1.2.3). Catalysed by phosphoribosylaminoimidazolecarboxamide formyltransferase / IMP cyclohydrolase: purH (M1R54_07010).
- Folate => Tetrahydrofolate. Tetrahydrofolate + 2 NAD+ <=> Folate + 2 NADH + 2 H+ (R00937, EC 1.5.1.3). Catalysed by dihydrofolate reductase: M1R54_03850.
- Folate => Tetrahydrofolate. Tetrahydrofolate + 2 NADP+ <=> Folate + 2 NADPH + 2 H+ (R00940, EC 1.5.1.3). Catalysed by dihydrofolate reductase: M1R54_03850.
- Folate <=> Dihydrofolate. Dihydrofolate + NAD+ <=> Folate + NADH + H+ (R02235, EC 1.5.1.3). Catalysed by dihydrofolate reductase: M1R54_03850.
- Folate <=> Dihydrofolate. Dihydrofolate + NADP+ <=> Folate + NADPH + H+ (R02236, EC 1.5.1.3). Catalysed by dihydrofolate reductase: M1R54_03850.

Other genes on the map
- gcvPA (M1R54_06970): aminomethyl-transferring glycine dehydrogenase subunit GcvPA [K00282; EC 1.4.4.2]
- gcvPB (M1R54_06975): aminomethyl-transferring glycine dehydrogenase subunit GcvPB [K00283; EC 1.4.4.2]
- gcvH (M1R54_06965): glycine cleavage system protein GcvH [K02437]

Modules complete in this genome
- C1-unit interconversion, prokaryotes (M00140)
